# Galactose metabolism - Deinococcus geothermalis
KEGG pathway dge00052
Organism: Deinococcus geothermalis (Prokaryotes > Bacteria > Deinococcota > Deinococcus)
Projected from a reference pathway through KEGG orthologs, so not all of it need apply to this organism.
Class: Metabolism > Carbohydrate metabolism

[Galactose degradation, Leloir pathway, galactose => alpha-D-glucose-1P (module M00632, complete in this genome)]
Step 1: D-Galactose <=> alpha-D-Galactose (R10619, EC 5.1.3.3). Catalysed by aldose 1-epimerase: Dgeo_2023, Dgeo_2798.
Step 2: alpha-D-Galactose => alpha-D-Galactose 1-phosphate. ATP + alpha-D-Galactose <=> ADP + alpha-D-Galactose 1-phosphate (R01092, EC 2.7.1.6). Catalysed by galactokinase: Dgeo_2481.
Step 3: alpha-D-Galactose 1-phosphate + UDP-glucose <=> UDP-alpha-D-galactose + D-Glucose 1-phosphate. UDP-glucose + alpha-D-Galactose 1-phosphate <=> D-Glucose 1-phosphate + UDP-alpha-D-galactose (R00955, EC 2.7.7.12). Catalysed by UDPglucose--hexose-1-phosphate uridylyltransferase: Dgeo_2480.
Step 4: UDP-alpha-D-galactose <=> UDP-glucose. UDP-glucose <=> UDP-alpha-D-galactose (R00291, EC 5.1.3.2). Catalysed by UDP-glucose 4-epimerase: Dgeo_2242.

[Further reactions]
UDP-alpha-D-galactose <=> UDP-alpha-D-galactofuranose (R00505, EC 5.4.99.9). Catalysed by UDP-galactopyranose mutase: Dgeo_2530.
D-Galactonate => 2-Dehydro-3-deoxy-D-galactonate. D-Galactonate <=> 2-Dehydro-3-deoxy-D-galactonate + H2O (R03033, EC 4.2.1.6). Catalysed by galactonate dehydratase: Dgeo_2811.
D-Tagatose 6-phosphate <=> D-Tagatose 1,6-bisphosphate. D-Tagatose 6-phosphate + ATP <=> D-Tagatose 1,6-bisphosphate + ADP (R03236, EC 2.7.1.11). Catalysed by 6-phosphofructokinase 1: Dgeo_1637.
D-Tagatose 6-phosphate <=> D-Tagatose 1,6-bisphosphate. CTP + D-Tagatose 6-phosphate <=> CDP + D-Tagatose 1,6-bisphosphate (R03237, EC 2.7.1.11). Catalysed by 6-phosphofructokinase 1: Dgeo_1637.
D-Tagatose 6-phosphate <=> D-Tagatose 1,6-bisphosphate. UTP + D-Tagatose 6-phosphate <=> UDP + D-Tagatose 1,6-bisphosphate (R03238, EC 2.7.1.11). Catalysed by 6-phosphofructokinase 1: Dgeo_1637.
D-Tagatose 6-phosphate <=> D-Tagatose 1,6-bisphosphate. ITP + D-Tagatose 6-phosphate <=> IDP + D-Tagatose 1,6-bisphosphate (R03239, EC 2.7.1.11). Catalysed by 6-phosphofructokinase 1: Dgeo_1637.
alpha-D-Glucose <=> alpha-D-Glucose 6-phosphate. ATP + alpha-D-Glucose <=> ADP + alpha-D-Glucose 6-phosphate (R01786, EC 2.7.1.2). Catalysed by glucokinase: Dgeo_0242.
Galactan => D-Galactose. Galactan + H2O <=> D-Galactose + Galactan (R01105, EC 3.2.1.23). Catalysed by beta-galactosidase: Dgeo_2829.
alpha-D-Galactosyl-(1->3)-1D-myo-inositol <=> D-Galactose + myo-Inositol. alpha-D-Galactosyl-(1->3)-1D-myo-inositol + H2O <=> myo-Inositol + D-Galactose (R01194, EC 3.2.1.22). Catalysed by alpha-galactosidase: Dgeo_2828.
Raffinose => Sucrose. Raffinose + H2O <=> D-Galactose + Sucrose (R01103, EC 3.2.1.22). Catalysed by alpha-galactosidase: Dgeo_2828.
Sucrose => D-Glucose + D-Fructose. Sucrose + H2O <=> D-Fructose + D-Glucose (R00801, EC 3.2.1.20). Catalysed by alpha-glucosidase: Dgeo_0475, Dgeo_0672.
Melibiose => D-Galactose + D-Glucose. Melibiose + H2O <=> D-Galactose + D-Glucose (R01101, EC 3.2.1.22). Catalysed by alpha-galactosidase: Dgeo_2828.
Stachyose => D-Galactose + Raffinose. Stachyose + H2O <=> Raffinose + D-Galactose (R03634, EC 3.2.1.22). Catalysed by alpha-galactosidase: Dgeo_2828.
D-Gal alpha 1->6D-Gal alpha 1->6D-Glucose => Melibiose + D-Galactose. D-Gal alpha 1->6D-Gal alpha 1->6D-Glucose + H2O <=> D-Galactose + Melibiose (R05549, EC 3.2.1.22). Catalysed by alpha-galactosidase: Dgeo_2828.
D-Glucose 1-phosphate <=> alpha-D-Glucose 6-phosphate (R00959, EC 5.4.2.2). Catalysed by phosphoglucomutase: Dgeo_1875.
3-beta-D-Galactosyl-sn-glycerol <=> Glycerol + D-Galactose. 3-beta-D-Galactosyl-sn-glycerol + H2O <=> D-Galactose + Glycerol (R01104, EC 3.2.1.22). Catalysed by alpha-galactosidase: Dgeo_2828.
Epimelibiose <=> D-Mannose + D-Galactose. Epimelibiose + H2O <=> D-Mannose + D-Galactose (R01329, EC 3.2.1.22). Catalysed by alpha-galactosidase: Dgeo_2828.
Melibiitol <=> D-Sorbitol + D-Galactose. Melibiitol + H2O <=> D-Sorbitol + D-Galactose (R02926, EC 3.2.1.22). Catalysed by alpha-galactosidase: Dgeo_2828.

[Modules complete in this genome]
Galactose degradation, Leloir pathway, galactose => alpha-D-glucose-1P (M00632)
UDP-Gal biosynthesis, Gal => UDP-Gal (M00554)
UDP-Galf biosynthesis, UDP-Glc => UDP-Galf (M01004)
